DNA replication in Grantiella picta

Class: Genetic information processing. Proteins placed by automatic annotation (unreviewed entries).

Member: ribonucleoside-diphosphate reductase (EC 1.17.4.1). Genes: Rrm1_1 (GRAPIC_R00336, A0A7K6EJQ7)
  a 2'-deoxyribonucleoside 5'-diphosphate + [thioredoxin]-disulfide + H2O = a ribonucleoside 5'-diphosphate + [thioredoxin]-dithiol [RHEA:23252]
